Organism: Puniceicoccus vermicola. Proteins placed by automatic annotation (unreviewed entries).

Sub-pathway: 1-deoxy-D-xylulose 5-phosphate from D-glyceraldehyde 3-phosphate and pyruvate
Step 1 of 1: 1-deoxy-D-xylulose-5-phosphate synthase (EC 2.2.1.7). Genes: dxs (H5P30_11520, A0A7X1E685)
  D-glyceraldehyde 3-phosphate + pyruvate + H(+) = 1-deoxy-D-xylulose 5-phosphate + CO2 [RHEA:12605]

Pathway: 1-deoxy-D-xylulose 5-phosphate biosynthesis (metabolic intermediate biosynthesis) in Puniceicoccus vermicola.
